# Lipid metabolism > fatty acid biosynthesis > citrate shuttle > cytosolic NADP-dependent malic enzyme

Organism: Vaccinium macrocarpon
Source: MapMan bin assignment (PLAZA 5.0)

Genes assigned to this bin (3):
- vmacro05266
- vmacro06245
- vmacro17015

Identifier: 5.1.1.4
Parent bin: Lipid metabolism > fatty acid biosynthesis > citrate shuttle
